MapMan bin: Vesicle trafficking > anterograde trafficking > Coat protein II (COPII) coatomer machinery > coat protein recruiting > Sar1-GTPase-regulating protein (Sec16)
Species: Cucumis sativus
Database: MapMan bin assignment (MapMan store resource 536)
Identifier: 22.1.1.2.3
Parent bin: Vesicle trafficking > anterograde trafficking > Coat protein II (COPII) coatomer machinery > coat protein recruiting

Genes assigned to this bin (1):
- csav3_3g002700
